Organism: Micropruina glycogenica, genome GCF_900289045.1 (Actinomycetota); 7 of 9 orthologous groups of one pathway present.

- FolE, GTP cyclohydrolase I (COG0302; EC 3.5.4.16): MPLG2_RS16795 (WP_105187140.1, 187 aa)
  GTP + H2O = 7,8-dihydroneopterin 3'-triphosphate + formate + H(+)
- PhoA, Alkaline phosphatase (COG1785; EC 3.1.3.1): MPLG2_RS06755 (WP_105185466.1, 450 aa), MPLG2_RS12925 (WP_105186488.1, 475 aa)
  a phosphate monoester + H2O = an alcohol + phosphate
- FolB, Dihydroneopterin aldolase (COG1539; EC 4.1.2.25): MPLG2_RS16815 (WP_231935704.1, 122 aa)
  7,8-dihydroneopterin = 6-hydroxymethyl-7,8-dihydropterin + glycolaldehyde
- FolK, 7,8-dihydro-6-hydroxymethylpterin-pyrophosphokinase (COG0801; EC 2.7.6.3): MPLG2_RS16820 (WP_105187143.1, 190 aa)
  6-hydroxymethyl-7,8-dihydropterin + ATP = (7,8-dihydropterin-6-yl)methyl diphosphate + AMP + H(+)
- FolP, Dihydropteroate synthase (COG0294; EC 2.5.1.15): MPLG2_RS15340 (WP_231935685.1, 301 aa), MPLG2_RS16810 (WP_105187142.1, 273 aa)
  (7,8-dihydropterin-6-yl)methyl diphosphate + 4-aminobenzoate = 7,8-dihydropteroate + diphosphate
- FolC, Folylpolyglutamate synthase/Dihydrofolate synthase (COG0285; EC 6.3.2.12;EC 6.3.2.17): MPLG2_RS02705 (WP_105184810.1, 443 aa)
  7,8-dihydropteroate + L-glutamate + ATP = 7,8-dihydrofolate + ADP + phosphate + H(+); (6S)-5,6,7,8-tetrahydrofolyl-(gamma-L-Glu)(n) + L-glutamate + ATP = (6S)-5,6,7,8-tetrahydrofolyl-(gamma-L-Glu)(n+1) + ADP + phosphate + H(+)
- FolA, Dihydrofolate reductase (COG0262; EC 1.5.1.3): MPLG2_RS01755 (WP_231935748.1, 131 aa), MPLG2_RS02045 (WP_105184703.1, 174 aa), MPLG2_RS04465 (WP_105185104.1, 204 aa), MPLG2_RS08110 (WP_105185691.1, 187 aa), MPLG2_RS16950 (WP_231935708.1, 166 aa), MPLG2_RS19000 (WP_197710128.1, 54 aa), MPLG2_RS19395 (WP_231935934.1, 90 aa)
  (6S)-5,6,7,8-tetrahydrofolate + NADP(+) = 7,8-dihydrofolate + NADPH + H(+)
Not found in this genome: FolE2 (COG1469), NIF3 (COG0327)

Pathway or system: Folate biosynthesis.
